D-ribose degradation in Brettanomyces bruxellensis

Class: Carbohydrate metabolism. Proteins placed by automatic annotation (unreviewed entries).

Sub-pathway: D-ribose 5-phosphate from beta-D-ribopyranose
Step 2 of 2: ribokinase (EC 2.7.1.15). Genes: RBK1 (DEBR0S4_07338G, A0A7D9CYP2)
  D-ribose + ATP = D-ribose 5-phosphate + ADP + H(+) [RHEA:13697]
